Clusters of the STRING functional association network
Organism: Bacillus acidicola

Aromatic amino acid family biosynthetic process, and Histidine biosynthesis: GCA_001636425_00007; GCA_001636425_00234; GCA_001636425_00324; GCA_001636425_00341; GCA_001636425_00528; GCA_001636425_00529; GCA_001636425_00530; GCA_001636425_00531; GCA_001636425_00532; GCA_001636425_00826; GCA_001636425_00827; GCA_001636425_00828; GCA_001636425_00829; GCA_001636425_00830; GCA_001636425_00831; GCA_001636425_00832; GCA_001636425_00833; GCA_001636425_00834; GCA_001636425_01353; GCA_001636425_01354; GCA_001636425_01355; GCA_001636425_01356; GCA_001636425_01810; GCA_001636425_02514; GCA_001636425_02515; GCA_001636425_02516; GCA_001636425_02517; GCA_001636425_02518; GCA_001636425_02519; GCA_001636425_02520; GCA_001636425_03494; GCA_001636425_03495
Aromatic amino acid family biosynthetic process: GCA_001636425_00007; GCA_001636425_00234; GCA_001636425_00324; GCA_001636425_00341; GCA_001636425_00528; GCA_001636425_00529; GCA_001636425_00531; GCA_001636425_00532; GCA_001636425_01353; GCA_001636425_01354; GCA_001636425_01355; GCA_001636425_01356; GCA_001636425_02514; GCA_001636425_02515; GCA_001636425_02516; GCA_001636425_02517; GCA_001636425_02518; GCA_001636425_02519; GCA_001636425_02520; GCA_001636425_03494; GCA_001636425_03495
Chorismate metabolic process, and Tyrosine metabolic process: GCA_001636425_00007; GCA_001636425_00528; GCA_001636425_00531; GCA_001636425_00532; GCA_001636425_01353; GCA_001636425_01354; GCA_001636425_01355; GCA_001636425_01356
Tryptophan biosynthetic process: GCA_001636425_02514; GCA_001636425_02515; GCA_001636425_02516; GCA_001636425_02517; GCA_001636425_02518; GCA_001636425_02519; GCA_001636425_02520
Histidine biosynthesis: GCA_001636425_00530; GCA_001636425_00829; GCA_001636425_00830; GCA_001636425_00831; GCA_001636425_00832; GCA_001636425_00833; GCA_001636425_00834
Mixed, incl. Aromatic amino acid family biosynthetic process, prephenate pathway, and Sensor_kinase_SpoOB-type, alpha-helical domain: GCA_001636425_00161; GCA_001636425_00162; GCA_001636425_00163; GCA_001636425_00164; GCA_001636425_03406
Mixed, incl. Glutathione metabolism, and Creatinase/Prolidase N-terminal domain: GCA_001636425_00342; GCA_001636425_00418; GCA_001636425_01847; GCA_001636425_03152; GCA_001636425_03153; GCA_001636425_03185; GCA_001636425_03573; GCA_001636425_03574; GCA_001636425_03932; GCA_001636425_04264; GCA_001636425_04265; GCA_001636425_04459
Aminopeptidase, and DegT/DnrJ/EryC1/StrS aminotransferase family: GCA_001636425_00342; GCA_001636425_00418; GCA_001636425_01847; GCA_001636425_03185; GCA_001636425_03932; GCA_001636425_04459
Amino acid salvage, and MatE: GCA_001636425_00933; GCA_001636425_01435; GCA_001636425_01436; GCA_001636425_01867; GCA_001636425_01868; GCA_001636425_01869; GCA_001636425_01870; GCA_001636425_01871; GCA_001636425_01872; GCA_001636425_01873; GCA_001636425_01874
Amino acid salvage: GCA_001636425_01867; GCA_001636425_01868; GCA_001636425_01869; GCA_001636425_01870; GCA_001636425_01873; GCA_001636425_01874
Mixed, incl. DegT/DnrJ/EryC1/StrS aminotransferase family, and DNA replication: GCA_001636425_00557; GCA_001636425_00558; GCA_001636425_00559; GCA_001636425_00562; GCA_001636425_04585
Mixed, incl. KR domain, and Menaquinone metabolic process: GCA_001636425_00009; GCA_001636425_00015; GCA_001636425_00202; GCA_001636425_00208; GCA_001636425_00439; GCA_001636425_00637; GCA_001636425_00762; GCA_001636425_00815; GCA_001636425_00910; GCA_001636425_00928; GCA_001636425_00956; GCA_001636425_01059; GCA_001636425_01093; GCA_001636425_01110; GCA_001636425_01143; GCA_001636425_01157; GCA_001636425_01256; GCA_001636425_01326; GCA_001636425_01362; GCA_001636425_01364; GCA_001636425_01376; GCA_001636425_01465; GCA_001636425_01515; GCA_001636425_01599; GCA_001636425_01839; GCA_001636425_01849; GCA_001636425_01913; GCA_001636425_02024; GCA_001636425_02025; GCA_001636425_02212; GCA_001636425_02330; GCA_001636425_02423; GCA_001636425_02427; GCA_001636425_02456; GCA_001636425_02510; GCA_001636425_02591; GCA_001636425_02604; GCA_001636425_02748; GCA_001636425_02749; GCA_001636425_02853; GCA_001636425_02963; GCA_001636425_02995; GCA_001636425_03034; GCA_001636425_03542; GCA_001636425_03631; GCA_001636425_03635; GCA_001636425_03768; GCA_001636425_03879; GCA_001636425_04242; GCA_001636425_04355; GCA_001636425_04473; GCA_001636425_04625; GCA_001636425_04684; GCA_001636425_04705; GCA_001636425_04710; GCA_001636425_04776; GCA_001636425_04838; GCA_001636425_04901; GCA_001636425_04983
Mixed, incl. KR domain, and ATP-dependent chromatin remodeler activity: GCA_001636425_00009; GCA_001636425_00202; GCA_001636425_00208; GCA_001636425_00637; GCA_001636425_00815; GCA_001636425_00928; GCA_001636425_00956; GCA_001636425_01059; GCA_001636425_01110; GCA_001636425_01143; GCA_001636425_01157; GCA_001636425_01362; GCA_001636425_01364; GCA_001636425_01376; GCA_001636425_01465; GCA_001636425_01515; GCA_001636425_01599; GCA_001636425_01839; GCA_001636425_01849; GCA_001636425_01913; GCA_001636425_02024; GCA_001636425_02025; GCA_001636425_02423; GCA_001636425_02427; GCA_001636425_02456; GCA_001636425_02510; GCA_001636425_02591; GCA_001636425_02748; GCA_001636425_02749; GCA_001636425_02995; GCA_001636425_03034; GCA_001636425_03542; GCA_001636425_03631; GCA_001636425_03635; GCA_001636425_03768; GCA_001636425_03879; GCA_001636425_04242; GCA_001636425_04355; GCA_001636425_04625; GCA_001636425_04684; GCA_001636425_04705; GCA_001636425_04710; GCA_001636425_04838; GCA_001636425_04901; GCA_001636425_04983
Mixed, incl. KR domain, and ATP-dependent chromatin remodeler activity: GCA_001636425_00009; GCA_001636425_00202; GCA_001636425_00208; GCA_001636425_00637; GCA_001636425_00815; GCA_001636425_00956; GCA_001636425_01059; GCA_001636425_01110; GCA_001636425_01143; GCA_001636425_01157; GCA_001636425_01362; GCA_001636425_01364; GCA_001636425_01376; GCA_001636425_01515; GCA_001636425_01599; GCA_001636425_01839; GCA_001636425_01849; GCA_001636425_01913; GCA_001636425_02024; GCA_001636425_02423; GCA_001636425_02427; GCA_001636425_02456; GCA_001636425_02510; GCA_001636425_02591; GCA_001636425_02749; GCA_001636425_02995; GCA_001636425_03034; GCA_001636425_03631; GCA_001636425_03635; GCA_001636425_03768; GCA_001636425_03879; GCA_001636425_04242; GCA_001636425_04355; GCA_001636425_04625; GCA_001636425_04684; GCA_001636425_04705; GCA_001636425_04710; GCA_001636425_04838; GCA_001636425_04983
KR domain, and Sulfuric ester hydrolase activity: GCA_001636425_01059; GCA_001636425_01110; GCA_001636425_01143; GCA_001636425_01376; GCA_001636425_01515; GCA_001636425_01599; GCA_001636425_01839; GCA_001636425_01849; GCA_001636425_01913; GCA_001636425_02423; GCA_001636425_02427; GCA_001636425_02456; GCA_001636425_02510; GCA_001636425_02749; GCA_001636425_03631; GCA_001636425_03635; GCA_001636425_03768; GCA_001636425_04625; GCA_001636425_04705; GCA_001636425_04710; GCA_001636425_04838; GCA_001636425_04983
KR domain: GCA_001636425_01110; GCA_001636425_01143; GCA_001636425_01376; GCA_001636425_01515; GCA_001636425_01599; GCA_001636425_01849; GCA_001636425_01913; GCA_001636425_02423; GCA_001636425_02427; GCA_001636425_02510; GCA_001636425_02749; GCA_001636425_03631; GCA_001636425_04705; GCA_001636425_04710; GCA_001636425_04838; GCA_001636425_04983
KR domain: GCA_001636425_01110; GCA_001636425_02423; GCA_001636425_02427; GCA_001636425_03631; GCA_001636425_04705; GCA_001636425_04710; GCA_001636425_04838
Mixed, incl. Fatty acid elongation, and Steroid metabolic process: GCA_001636425_01143; GCA_001636425_01515; GCA_001636425_01599; GCA_001636425_01913; GCA_001636425_02749
Mixed, incl. ATP-dependent chromatin remodeler activity, and tRNA synthetases class II (A): GCA_001636425_00009; GCA_001636425_00202; GCA_001636425_00208; GCA_001636425_00637; GCA_001636425_00815; GCA_001636425_00956; GCA_001636425_01157; GCA_001636425_01362; GCA_001636425_01364; GCA_001636425_02024; GCA_001636425_02591; GCA_001636425_02995; GCA_001636425_03034; GCA_001636425_03879; GCA_001636425_04242; GCA_001636425_04355; GCA_001636425_04684
Mixed, incl. ATP-dependent chromatin remodeler activity, and Response to endogenous stimulus: GCA_001636425_00009; GCA_001636425_00202; GCA_001636425_00956; GCA_001636425_01364; GCA_001636425_02024; GCA_001636425_02995; GCA_001636425_03034
Mixed, incl. tRNA synthetases class II (A), and Tetratricopeptide repeats: GCA_001636425_00208; GCA_001636425_00637; GCA_001636425_00815; GCA_001636425_01362; GCA_001636425_03879; GCA_001636425_04242; GCA_001636425_04355
Mixed, incl. Menaquinone metabolic process, and Sulfur compound transmembrane transporter activity: GCA_001636425_00015; GCA_001636425_00439; GCA_001636425_00762; GCA_001636425_01093; GCA_001636425_01256; GCA_001636425_02330; GCA_001636425_02604; GCA_001636425_02853; GCA_001636425_02963; GCA_001636425_04473; GCA_001636425_04776
Mixed, incl. Sulfur compound transmembrane transporter activity, and Biological process involved in symbiotic interaction: GCA_001636425_01256; GCA_001636425_02330; GCA_001636425_02604; GCA_001636425_02853; GCA_001636425_04776
Mixed, incl. Fatty acid biosynthesis, and Lipoteichoic acid metabolic process: GCA_001636425_00049; GCA_001636425_00050; GCA_001636425_00353; GCA_001636425_00354; GCA_001636425_00853; GCA_001636425_01306; GCA_001636425_01342; GCA_001636425_01703; GCA_001636425_01704; GCA_001636425_01705; GCA_001636425_01706; GCA_001636425_01707; GCA_001636425_01771; GCA_001636425_01772; GCA_001636425_01773; GCA_001636425_02165; GCA_001636425_02196; GCA_001636425_02197; GCA_001636425_02362; GCA_001636425_02500; GCA_001636425_02870; GCA_001636425_03009; GCA_001636425_03041; GCA_001636425_03158; GCA_001636425_03159; GCA_001636425_03160; GCA_001636425_03161; GCA_001636425_03162
Fatty acid biosynthesis, and malonyl-CoA metabolic process: GCA_001636425_00049; GCA_001636425_00050; GCA_001636425_00353; GCA_001636425_00354; GCA_001636425_01306; GCA_001636425_01342; GCA_001636425_01704; GCA_001636425_01705; GCA_001636425_01706; GCA_001636425_01707; GCA_001636425_01771; GCA_001636425_01772; GCA_001636425_01773; GCA_001636425_02165; GCA_001636425_02196; GCA_001636425_02197; GCA_001636425_03041
Fatty acid biosynthesis, and MaoC like domain: GCA_001636425_00049; GCA_001636425_00050; GCA_001636425_00353; GCA_001636425_00354; GCA_001636425_01306; GCA_001636425_01342; GCA_001636425_01705; GCA_001636425_02165; GCA_001636425_02196; GCA_001636425_02197; GCA_001636425_03041
Fatty acid synthase activity: GCA_001636425_01705; GCA_001636425_02165; GCA_001636425_02196; GCA_001636425_02197; GCA_001636425_03041
Lipoteichoic acid metabolic process: GCA_001636425_03158; GCA_001636425_03159; GCA_001636425_03160; GCA_001636425_03161; GCA_001636425_03162
Mixed, incl. Lipid oxidation, and Butanoate metabolism: GCA_001636425_00087; GCA_001636425_00088; GCA_001636425_00089; GCA_001636425_00283; GCA_001636425_00409; GCA_001636425_00410; GCA_001636425_00411; GCA_001636425_00416; GCA_001636425_00417; GCA_001636425_00440; GCA_001636425_00441; GCA_001636425_00444; GCA_001636425_00445; GCA_001636425_00446; GCA_001636425_00447; GCA_001636425_00902; GCA_001636425_00903; GCA_001636425_00904; GCA_001636425_00905; GCA_001636425_00906; GCA_001636425_00907; GCA_001636425_00908; GCA_001636425_01448; GCA_001636425_01449; GCA_001636425_01450; GCA_001636425_01451; GCA_001636425_01452; GCA_001636425_01453; GCA_001636425_01454; GCA_001636425_01456; GCA_001636425_01457; GCA_001636425_01775; GCA_001636425_01953; GCA_001636425_02046; GCA_001636425_02227; GCA_001636425_02246; GCA_001636425_02282; GCA_001636425_02346; GCA_001636425_02347; GCA_001636425_02348; GCA_001636425_02364; GCA_001636425_02365; GCA_001636425_02366; GCA_001636425_02367; GCA_001636425_03087; GCA_001636425_03089; GCA_001636425_03090; GCA_001636425_03091; GCA_001636425_03092; GCA_001636425_03225; GCA_001636425_03572; GCA_001636425_04017; GCA_001636425_04311; GCA_001636425_04418; GCA_001636425_04419; GCA_001636425_04420
Lipid oxidation, and Butanoate metabolism: GCA_001636425_00087; GCA_001636425_00088; GCA_001636425_00089; GCA_001636425_00283; GCA_001636425_00409; GCA_001636425_00410; GCA_001636425_00411; GCA_001636425_00416; GCA_001636425_00417; GCA_001636425_00440; GCA_001636425_00441; GCA_001636425_00444; GCA_001636425_00445; GCA_001636425_00446; GCA_001636425_00447; GCA_001636425_00902; GCA_001636425_00903; GCA_001636425_00904; GCA_001636425_00905; GCA_001636425_00906; GCA_001636425_00907; GCA_001636425_00908; GCA_001636425_01453; GCA_001636425_01775; GCA_001636425_01953; GCA_001636425_02046; GCA_001636425_02227; GCA_001636425_02246; GCA_001636425_02282; GCA_001636425_02346; GCA_001636425_02347; GCA_001636425_02348; GCA_001636425_02364; GCA_001636425_02365; GCA_001636425_02366; GCA_001636425_02367; GCA_001636425_03087; GCA_001636425_03089; GCA_001636425_03090; GCA_001636425_03091; GCA_001636425_03092; GCA_001636425_03225; GCA_001636425_03572; GCA_001636425_04017; GCA_001636425_04311; GCA_001636425_04418; GCA_001636425_04419; GCA_001636425_04420
